# Aminobenzoate degradation - Thermomonas brevis
KEGG pathway tbv00627
Organism: Thermomonas brevis (Prokaryotes > Bacteria > other Gammaproteobacteria > Thermomonas)
The steps and any description are KEGG's general ones. This genome's genes are matched to them by orthology.
Class: Metabolism > Xenobiotics biodegradation and metabolism

[Reactions]
- Benzoyl phosphate => Benzoate. Benzoyl phosphate + H2O <=> Benzoate + Orthophosphate (R01421, EC 3.6.1.7). Catalysed by acylphosphatase: H9L17_11935.
- Benzamide => Benzoate. Benzamide + H2O <=> Benzoate + Ammonia (R05590, EC 3.5.1.4). Catalysed by amidase: H9L17_12240, H9L17_15790.
